MapMan bin: Cytoskeleton organisation > microfilament network > actin-membrane compartment interaction > NET-type actin-membrane nexus protein families > actin-binding protein (NET4)
Species: Elaeis guineensis
Database: MapMan bin assignment (PLAZA 5.0)
Identifier: 20.2.5.1.4
Parent bin: Cytoskeleton organisation > microfilament network > actin-membrane compartment interaction > NET-type actin-membrane nexus protein families

Genes assigned to this bin (1):
- p5.00_sc00007_p0113
